Organism: Miscanthus sinensis
Source: MapMan bin assignment (PLAZA 5.0)

Genes assigned to this bin (6):
Misin07G510600 Misin08G289400 Misin18G014800 Misin18G085200 Misin19G021100 Misin19G082200

MapMan bin: Phytohormone action > signalling peptides > CRP (cysteine-rich-peptide) category > EPF/EPFL-peptide activity > ERF-peptide receptor (ER)
Identifier: 11.10.2.3.2
Parent bin: Phytohormone action > signalling peptides > CRP (cysteine-rich-peptide) category > EPF/EPFL-peptide activity
